Organism: Selaginella moellendorffii

Inferred computationally, by protein orthology, from the curated rice pathway; names of forms and residue numbers follow that pathway's proteins.

Steps (the source gives no order; links and order are inferred where one step's product is used by another):

1. Expression of RCN1
Outputs: Homologues of RCN1
Compartment: nucleoplasm
Where:
  Homologues of RCN1 = any of LOC9640017, LOC9655415
Next: step 2

2. Translocation of RCN1
Reaction: Homologues of RCN1 [nucleoplasm] -> Homologues of RCN1 [cytosol]
Next: step 3

3. Formation of RCN:14-3-3 tetramer
Reaction: 2 Homologues of 14-3-3 (LOC_Os03g50290) + 2 Homologues of RCN1 -> RCN:14-3-3 tetramer
Compartment: cytosol
Where:
  Homologues of 14-3-3 (LOC_Os03g50290) = any of LOC9643108, LOC9654594
  RCN:14-3-3 tetramer = complex of 2 Homologues of 14-3-3 (LOC_Os03g50290), 2 Homologues of RCN1
Next: step 4

4. Translocation of RCN:14-3-3 tetramer
Reaction: RCN:14-3-3 tetramer [cytosol] -> RCN:14-3-3 tetramer [nucleoplasm]

Participating genes (4): LOC9640017, LOC9643108, LOC9654594, LOC9655415

Pathway: Severe drought
Plant Reactome R-SMO-9928831

Parent pathway: Flowering under drought stress